Butanoate metabolism in Clostridium muellerianum

Class: Lipid metabolism. Proteins placed by automatic annotation (unreviewed entries).

Other members. Genes: HBE96_09325 (A0A7Y0HPN7), HBE96_20890 (A0A7Y0HRN8)
